Pathway: Citrate cycle (TCA cycle) - Escherichia sp. E4742
KEGG pathway esz00020
Organism: Escherichia sp. E4742 (Prokaryotes > Bacteria > Enterobacteria > Escherichia)
Derived from the reference map by orthology, which does not show that the pathway is active here.
Class: Metabolism > Carbohydrate metabolism

The citrate cycle (TCA cycle, Krebs cycle) is an important aerobic pathway for the final steps of the oxidation of carbohydrates and fatty acids. The cycle starts with acetyl-CoA, the activated form of acetate, derived from glycolysis and pyruvate oxidation for carbohydrates and from beta oxidation of fatty acids. The two-carbon acetyl group in acetyl-CoA is transferred to the four-carbon compound of oxaloacetate to form the six-carbon compound of citrate. In a series of reactions two carbons in citrate are oxidized to CO2 and the reaction pathway supplies NADH for use in the oxidative phosphorylation and other metabolic processes. The pathway also supplies important precursor metabolites including 2-oxoglutarate. At the end of the cycle the remaining four-carbon part is transformed back to oxaloacetate. According to the genome sequence data, many organisms seem to lack genes for the full cycle, but contain genes for specific segments.

Citrate cycle (TCA cycle, Krebs cycle) (module M00009, complete in this genome)
(1) Acetyl-CoA + Oxaloacetate <=> Citrate. Citrate + CoA <=> Acetyl-CoA + H2O + Oxaloacetate (R00351, EC 2.3.3.1, 2.3.3.5). Catalysed by citrate synthase: gltA (FEM44_18005); 2-methylcitrate synthase: prpC (FEM44_16240).
(2) Citrate <=> Isocitrate. Citrate <=> cis-Aconitate + H2O (R01325, EC 4.2.1.3). Catalysed by aconitate hydratase: acnA (FEM44_21440); aconitate hydratase 2 / 2-methylisocitrate dehydratase: acnB (FEM44_15065). Then: Isocitrate <=> cis-Aconitate + H2O (R01900, EC 4.2.1.3). Catalysed by aconitate hydratase: acnA; aconitate hydratase 2 / 2-methylisocitrate dehydratase: acnB. Alternatively: Citrate <=> Isocitrate (R01324, EC 4.2.1.3). Catalysed by aconitate hydratase: acnA; aconitate hydratase 2 / 2-methylisocitrate dehydratase: acnB.
(3) Isocitrate => 2-Oxoglutarate. Isocitrate + NADP+ <=> Oxalosuccinate + NADPH + H+ (R01899, EC 1.1.1.42). Catalysed by isocitrate dehydrogenase: FEM44_20830. Then: Oxalosuccinate <=> 2-Oxoglutarate + CO2 (R00268, EC 1.1.1.42). Catalysed by isocitrate dehydrogenase: FEM44_20830. Alternatively: Isocitrate + NADP+ <=> 2-Oxoglutarate + CO2 + NADPH + H+ (R00267, EC 1.1.1.42). Catalysed by isocitrate dehydrogenase: FEM44_20830.
(4) 2-Oxoglutarate + Enzyme N6-(lipoyl)lysine => [Dihydrolipoyllysine-residue succinyltransferase] S-succinyldihydrolipoyllysine. 2-Oxoglutarate + Thiamin diphosphate <=> 3-Carboxy-1-hydroxypropyl-ThPP + CO2 (R00621, EC 1.2.4.2). Catalysed by 2-oxoglutarate dehydrogenase E1 component: sucA (FEM44_18035). Then: 3-Carboxy-1-hydroxypropyl-ThPP + Enzyme N6-(lipoyl)lysine <=> [Dihydrolipoyllysine-residue succinyltransferase] S-succinyldihydrolipoyllysine + Thiamin diphosphate (R03316, EC 1.2.4.2). Catalysed by 2-oxoglutarate dehydrogenase E1 component: sucA. Alternatively: 2-Oxoglutarate + Enzyme N6-(lipoyl)lysine <=> [Dihydrolipoyllysine-residue succinyltransferase] S-succinyldihydrolipoyllysine + CO2 (R01700, EC 1.2.4.2). Catalysed by 2-oxoglutarate dehydrogenase E1 component: sucA.
(5) [Dihydrolipoyllysine-residue succinyltransferase] S-succinyldihydrolipoyllysine <=> Succinyl-CoA + Enzyme N6-(dihydrolipoyl)lysine. Succinyl-CoA + Enzyme N6-(dihydrolipoyl)lysine <=> CoA + [Dihydrolipoyllysine-residue succinyltransferase] S-succinyldihydrolipoyllysine (R02570, EC 2.3.1.61). Catalysed by 2-oxoglutarate dehydrogenase E2 component (dihydrolipoamide succinyltransferase): odhB (FEM44_18040).
(6) Enzyme N6-(dihydrolipoyl)lysine <=> Enzyme N6-(lipoyl)lysine. Enzyme N6-(dihydrolipoyl)lysine + NAD+ <=> Enzyme N6-(lipoyl)lysine + NADH + H+ (R07618, EC 1.8.1.4). Catalysed by dihydrolipoyl dehydrogenase: lpdA (FEM44_15055).
(7) Succinyl-CoA <=> Succinate. ATP + Succinate + CoA <=> ADP + Orthophosphate + Succinyl-CoA (R00405, EC 6.2.1.5). Catalysed by succinyl-CoA synthetase alpha subunit: sucD (FEM44_18050); succinyl-CoA synthetase beta subunit: sucC (FEM44_18045).
(8) Succinate <=> Fumarate. Quinone + Succinate <=> Hydroquinone + Fumarate (R02164, EC 1.3.5.1). Catalysed by succinate dehydrogenase flavoprotein subunit: sdhA (FEM44_18025); succinate dehydrogenase iron-sulfur subunit: FEM44_18030; succinate dehydrogenase cytochrome b subunit: sdhC (FEM44_18015); succinate dehydrogenase membrane anchor subunit: sdhD (FEM44_18020); succinate dehydrogenase flavoprotein subunit: frdA (FEM44_13435); succinate dehydrogenase iron-sulfur subunit: FEM44_13430; succinate dehydrogenase subunit C: frdC (FEM44_13425); succinate dehydrogenase subunit D: frdD (FEM44_13420).
(9) Fumarate <=> (S)-Malate. (S)-Malate <=> Fumarate + H2O (R01082, EC 4.2.1.2). Catalysed by fumarate hydratase D: fumD (FEM44_23310); fumarate hydratase, class I: FEM44_12435, FEM44_18095, FEM44_22985; fumarate hydratase, class II: fumC (FEM44_22980); fumarate hydratase E: fumE (FEM44_04545).
(10) (S)-Malate => Oxaloacetate. (S)-Malate + NAD+ <=> Oxaloacetate + NADH + H+ (R00342, EC 1.1.1.37). Catalysed by malate dehydrogenase: mdh (FEM44_07180). Alternatively: (S)-Malate + Quinone <=> Oxaloacetate + Hydroquinone (R00361, EC 1.1.5.4). Catalysed by malate dehydrogenase (quinone): mqo (FEM44_01280).

Pyruvate oxidation, pyruvate => acetyl-CoA (module M00307, complete in this genome)
(1) Pyruvate + Thiamin diphosphate => 2-(alpha-Hydroxyethyl)thiamine diphosphate. Pyruvate + Thiamin diphosphate <=> 2-(alpha-Hydroxyethyl)thiamine diphosphate + CO2 (R00014, EC 1.2.4.1). Catalysed by pyruvate dehydrogenase E1 component: aceE (FEM44_15045).
(2) 2-(alpha-Hydroxyethyl)thiamine diphosphate + Enzyme N6-(lipoyl)lysine <=> [Dihydrolipoyllysine-residue acetyltransferase] S-acetyldihydrolipoyllysine + Thiamin diphosphate (R03270, EC 1.2.4.1). Catalysed by pyruvate dehydrogenase E1 component: aceE.
(3) [Dihydrolipoyllysine-residue acetyltransferase] S-acetyldihydrolipoyllysine <=> Acetyl-CoA + Enzyme N6-(dihydrolipoyl)lysine. Acetyl-CoA + Enzyme N6-(dihydrolipoyl)lysine <=> CoA + [Dihydrolipoyllysine-residue acetyltransferase] S-acetyldihydrolipoyllysine (R02569, EC 2.3.1.12). Catalysed by pyruvate dehydrogenase E2 component (dihydrolipoyllysine-residue acetyltransferase): aceF (FEM44_15050).
- Alternative to steps 1-3: Pyruvate => Acetyl-CoA. Pyruvate + CoA + NAD+ <=> Acetyl-CoA + CO2 + NADH + H+ (R00209, EC 1.2.1.104). Catalysed by pyruvate dehydrogenase E1 component: aceE; dihydrolipoyl dehydrogenase: lpdA; pyruvate dehydrogenase E2 component (dihydrolipoyllysine-residue acetyltransferase): aceF. Alternatively: 2 Reduced ferredoxin + Acetyl-CoA + CO2 + 2 H+ <=> 2 Oxidized ferredoxin + Pyruvate + CoA (R01196, EC 1.2.7.1). Catalysed by pyruvate-ferredoxin/flavodoxin oxidoreductase: nifJ (FEM44_22120). Alternatively: Pyruvate + CoA + Oxidized flavodoxin <=> Acetyl-CoA + CO2 + Reduced flavodoxin (R10866, EC 1.2.8.1). Catalysed by pyruvate-ferredoxin/flavodoxin oxidoreductase: nifJ.
(4) Enzyme N6-(dihydrolipoyl)lysine <=> Enzyme N6-(lipoyl)lysine. Reaction R07618 (lpdA), as in step 6 of module M00009.

Further reactions
- Oxaloacetate => Phosphoenolpyruvate. ATP + Oxaloacetate <=> ADP + Phosphoenolpyruvate + CO2 (R00341, EC 4.1.1.49). Catalysed by phosphoenolpyruvate carboxykinase (ATP): pckA (FEM44_07965).

Other genes on the map
- [EC:4.2.1.2]

Compounds on the reference map, across all species
Pyruvate; Acetyl-CoA; 2-Oxoglutarate; Oxaloacetate; Succinate; Thiamin diphosphate; Phosphoenolpyruvate; Succinyl-CoA; Fumarate; (S)-Malate; Citrate; Isocitrate; cis-Aconitate; 2-(alpha-Hydroxyethyl)thiamine diphosphate; Oxalosuccinate; 3-Carboxy-1-hydroxypropyl-ThPP; Enzyme N6-(lipoyl)lysine; Enzyme N6-(dihydrolipoyl)lysine; [Dihydrolipoyllysine-residue succinyltransferase] S-succinyldihydrolipoyllysine; [Dihydrolipoyllysine-residue acetyltransferase] S-acetyldihydrolipoyllysine

Modules complete in this genome
- Citrate cycle, first carbon oxidation, oxaloacetate => 2-oxoglutarate (M00010)
- Citrate cycle, second carbon oxidation, 2-oxoglutarate => oxaloacetate (M00011)
- Gluconeogenesis, oxaloacetate => fructose-6P (M00003)
- Citrate cycle (TCA cycle, Krebs cycle) (M00009)
- Pyruvate oxidation, pyruvate => acetyl-CoA (M00307)
- Methylcitrate cycle (M00982)

Related pathways
- Glycolysis / Gluconeogenesis; Ascorbate and aldarate metabolism; Fatty acid biosynthesis; Fatty acid degradation; Oxidative phosphorylation; Arginine biosynthesis; Alanine, aspartate and glutamate metabolism; Valine, leucine and isoleucine degradation; Tyrosine metabolism; D-Amino acid metabolism; Glyoxylate and dicarboxylate metabolism
